A KEGG organism pathway
Organism: Komagataeibacter europaeus (Prokaryotes > Bacteria > Alphaproteobacteria > Komagataeibacter)
Projected from a reference pathway through KEGG orthologs, so not all of it need apply to this organism.
Only part of this genome's gene assignments is listed here.

Reactions
* trans-Cinnamate => cis-3-(3-Carboxyethenyl)-3,5-cyclohexadiene-1,2-diol. trans-Cinnamate + Oxygen + NADH + H+ <=> cis-3-(3-Carboxyethenyl)-3,5-cyclohexadiene-1,2-diol + NAD+ (R06783, EC 1.14.12.19). Catalysed by 3-phenylpropionate/trans-cinnamate dioxygenase ferredoxin reductase component: hcaD (S101446_03116).
* Phenylpropanoate => cis-3-(Carboxy-ethyl)-3,5-cyclo-hexadiene-1,2-diol. Phenylpropanoate + Oxygen + NADH + H+ <=> cis-3-(Carboxy-ethyl)-3,5-cyclo-hexadiene-1,2-diol + NAD+ (R06782, EC 1.14.12.19). Catalysed by 3-phenylpropionate/trans-cinnamate dioxygenase ferredoxin reductase component: hcaD.
* Phenylpyruvate <=> L-Phenylalanine. L-Phenylalanine + 2-Oxoglutarate <=> Phenylpyruvate + L-Glutamate (R00694, EC 2.6.1.1, 2.6.1.9). Catalysed by aspartate aminotransferase: aspB (S101446_00559), S101446_01403, S101446_01404; histidinol-phosphate aminotransferase: hisC (S101446_00286), S101446_02548.
* D-Phenylalanine => Phenylpyruvate. D-Phenylalanine + H2O + Quinone <=> Phenylpyruvate + Ammonia + Hydroquinone (R01374, EC 1.4.5.1). Catalysed by D-amino-acid dehydrogenase: dadA (S101446_00371), S101446_01981.
* 2-Phenylacetamide => Phenylacetic acid. 2-Phenylacetamide + H2O <=> Phenylacetic acid + Ammonia (R02540, EC 3.5.1.4). Catalysed by amidase: gatA (S101446_00344).
* L-Phenylalanine => Phenethylamine. L-Phenylalanine <=> Phenethylamine + CO2 (R00699, EC 4.1.1.28). Catalysed by aromatic-L-amino-acid/L-tryptophan decarboxylase: S101446_00937.
* Phenethylamine <=> Phenylacetaldehyde. Phenethylamine + Oxygen + H2O <=> Phenylacetaldehyde + Ammonia + Hydrogen peroxide (R02613, EC 1.4.3.4). Catalysed by monoamine oxidase: aofH (S101446_00214), S101446_00419.

The pathway described above: Phenylalanine metabolism - Komagataeibacter europaeus
KEGG pathway keu00360
Class: Metabolism > Amino acid metabolism
